Organism: Lotus japonicus
Source: MapMan bin assignment (MapMan store resource 543)

Genes assigned to this bin (1):
- lotjagi1g1v0443600

MapMan bin: Protein translocation > nucleus > nucleocytoplasmic transport > nuclear transport receptor activities > import karyopherin (KA120)
Identifier: 23.5.2.1.6
Parent bin: Protein translocation > nucleus > nucleocytoplasmic transport > nuclear transport receptor activities
